Coenzyme F420 biosynthesis in Candidatus Methanobinarius endosymbioticus

Class: Cofactor biosynthesis. Proteins placed by automatic annotation (unreviewed entries).

Member: lactaldehyde dehydrogenase (EC 1.2.1.22). Genes: ALNOE001_03460 (A0A366MDA4)
  (S)-lactaldehyde + NAD(+) + H2O = (S)-lactate + NADH + 2 H(+) [RHEA:14277]
Member: 2-phospho-L-lactate guanylyltransferase (EC 2.7.7.68). Genes: cofC (ALNOE001_02410, A0A366MES7)
  (2S)-2-phospholactate + GTP + H(+) = (2S)-lactyl-2-diphospho-5'-guanosine + diphosphate [RHEA:63424]
Member: 2-phospho-L-lactate transferase (EC 2.7.8.28). Genes: cofD (ALNOE001_11440, A0A366MAC8)
  (2S)-lactyl-2-diphospho-5'-guanosine + 7,8-didemethyl-8-hydroxy-5-deazariboflavin = oxidized coenzyme F420-0 + GMP + H(+) [RHEA:63444]
Other members. Genes: fucA (ALNOE001_15240, A0A366M9G5)
